MapMan bin: RNA processing > pre-mRNA splicing > U2-type-intron-specific major spliceosome > U1 small nuclear ribonucleoprotein particle (snRNP)
Species: Tripterygium wilfordii
Database: MapMan bin assignment (PLAZA 5.0)
Identifier: 16.2.1.1
Parent bin: RNA processing > pre-mRNA splicing > U2-type-intron-specific major spliceosome
Child terms with annotated genes: RNA processing > pre-mRNA splicing > U2-type-intron-specific major spliceosome > U1 small nuclear ribonucleoprotein particle (snRNP) > protein factor (U1-70K) (3); RNA processing > pre-mRNA splicing > U2-type-intron-specific major spliceosome > U1 small nuclear ribonucleoprotein particle (snRNP) > protein factor (U1A) (2); RNA processing > pre-mRNA splicing > U2-type-intron-specific major spliceosome > U1 small nuclear ribonucleoprotein particle (snRNP) > protein factor (U1C) (2); RNA processing > pre-mRNA splicing > U2-type-intron-specific major spliceosome > U1 small nuclear ribonucleoprotein particle (snRNP) > pre-mRNA splicing regulator (DDX5) (2); RNA processing > pre-mRNA splicing > U2-type-intron-specific major spliceosome > U1 small nuclear ribonucleoprotein particle (snRNP) > accessory protein activities (11)

RNA processing > pre-mRNA splicing > U2-type-intron-specific major spliceosome > U1 small nuclear ribonucleoprotein particle (snRNP) > protein factor (U1-70K) (3):
TWI09G1640, TWI53G0963, TWI73G1158

RNA processing > pre-mRNA splicing > U2-type-intron-specific major spliceosome > U1 small nuclear ribonucleoprotein particle (snRNP) > protein factor (U1A) (2):
TWI23G0687, TWI14G0395

RNA processing > pre-mRNA splicing > U2-type-intron-specific major spliceosome > U1 small nuclear ribonucleoprotein particle (snRNP) > protein factor (U1C) (2):
- TWI14G0352
- TWI23G0547

RNA processing > pre-mRNA splicing > U2-type-intron-specific major spliceosome > U1 small nuclear ribonucleoprotein particle (snRNP) > pre-mRNA splicing regulator (DDX5) (2):
- TWI79G0175
- TWI39G0188

RNA processing > pre-mRNA splicing > U2-type-intron-specific major spliceosome > U1 small nuclear ribonucleoprotein particle (snRNP) > accessory protein activities (11):
TWI12G1034, TWI18G0605, TWI18G0730, TWI36G0907, TWI36G1378, TWI53G0095, TWI53G1345, TWI56G0554, TWI59G0753, TWI74G1493, TWI75G0297
